A KEGG organism pathway
Organism: Phascolarctos cinereus (koala) (Eukaryotes > Animals > Mammals > other Metatheria)
Projected from a reference pathway through KEGG orthologs, so not all of it need apply to this organism.

Genes
  ATP4A (110201386): potassium-transporting ATPase alpha chain 1 [K01542; EC 7.2.2.19]
  ATP4B (110193383): potassium-transporting ATPase subunit beta [K01543; EC 7.2.2.19]
  ATP6V1A (110222274): LOW QUALITY PROTEIN: V-type proton ATPase catalytic subunit A [K02145; EC 7.1.2.2]
  ATP6V0D2 (110196741): V-type proton ATPase subunit d 2 isoform X1 [K02146]
  ATP6V0D1 (110210409): V-type proton ATPase subunit d 1 [K02146]
  ATP6V1B2 (110196393): V-type proton ATPase subunit B, brain isoform [K02147]
  ATP6V1B1 (110218379): V-type proton ATPase subunit B, kidney isoform [K02147]
  ATP6V1C1 (110196447): V-type proton ATPase subunit C 1 [K02148]
  ATP6V1C2 (110212619): LOW QUALITY PROTEIN: V-type proton ATPase subunit C 2 [K02148]
  ATP6V1D (110220600): V-type proton ATPase subunit D [K02149]
  ATP6V1E1 (110218717): V-type proton ATPase subunit E 1 [K02150]
  ATP6V1F (110219229): LOW QUALITY PROTEIN: V-type proton ATPase subunit F [K02151]
  ATP6V1G3 (110197695): V-type proton ATPase subunit G 3 [K02152]
  ATP6V1G2 (110199297): V-type proton ATPase subunit G 2 isoform X1 [K02152]
  ATP6V1G1 (110211372): V-type proton ATPase subunit G 1 [K02152]
  ATP6V0E1 (110196075): V-type proton ATPase subunit e 1 [K02153]
  ATP6V0E2 (110201968): V-type proton ATPase subunit e 2 [K02153]
  TCIRG1 (110195437): V-type proton ATPase 116 kDa subunit a [K02154]
  ATP6V0A2 (110196835): V-type proton ATPase 116 kDa subunit a [K02154]
  ATP6V0A1 (110198367): V-type proton ATPase 116 kDa subunit a isoform X1 [K02154]
  ATP6V0A4 (110216320): V-type proton ATPase 116 kDa subunit a [K02154]
  110207206: V-type H+-transporting ATPase 16kDa proteolipid subunit [K02155]
  110212359: V-type H+-transporting ATPase 16kDa proteolipid subunit [K02155]
  ATP6V0C (110221580): V-type proton ATPase 16 kDa proteolipid subunit [K02155]
  110222488: V-type H+-transporting ATPase 16kDa proteolipid subunit [K02155]
  SLC4A1 (110215660): LOW QUALITY PROTEIN: band 3 anion transport protein [K06573]
  SLC12A7 (110207998): solute carrier family 12 member 7 [K13627]
  CA2 (110214700): carbonic anhydrase 2 isoform X1 [K18245; EC 4.2.1.1]

The pathway described above: Collecting duct acid secretion - Phascolarctos cinereus (koala)
KEGG pathway pcw04966
Class: Organismal Systems > Excretory system
